AGORA2 Fusobacterium nucleatum subsp animalis 11 3 2: Folate metabolism
Organism: Fusobacterium nucleatum subsp animalis 11 3 2
30 reactions and 33 genes.

- chorismate + L-glutamine => 4-amino-4-deoxychorismate + L-glutamate in the cytosol. 4-amino-4-deoxychorismate synthase (EC 2.6.1.85), encoded by 457403.8.1560_22.peg or 457403.8.1561_21.peg.
- 4-amino-4-deoxychorismate => 4-Aminobenzoate + H+ + Pyruvate in the cytosol. 4-aminobenzoate synthase (EC 4.1.3.38), encoded by 457403.8.1559.peg.
- 2-Amino-4-hydroxy-6-hydroxymethyl-7,8-dihydropteridine + 4-Aminobenzoate => Dihydropteroate + H2O in the cytosol. dihydropteroate synthase (EC 2.5.1.15), encoded by (HMPREF0401_RS01525 or WP_008694736.1) or WP_032840060.1.
- ATP + Dihydropteroate + L-glutamate => ADP + 7,8-Dihydrofolate + H+ + phosphate in the cytosol. dihydrofolate synthase (EC 6.3.2.12), encoded by 457403.8.678_11_19.peg.
- 7,8-Dihydrofolate + NADP+ <=> Folate + NADPH in the cytosol. dihydrofolate reductase (EC 1.5.1.3), encoded by HMPREF0401_RS03825.
- 7,8-Dihydrofolate + H+ + NADPH <=> NADP+ + 5,6,7,8-Tetrahydrofolate in the cytosol. Dihydrofolate Reductase (EC 1.5.1.3), encoded by 457403.8.1865_12.peg.
- 5-formyltetrahydrofolate(2-) + L-glutamate <=> H+ + N-Formyl-L-glutamate + 5,6,7,8-Tetrahydrofolate in the cytosol. 5-Formyltetrahydrofolate:L-glutamate N-formiminotransferase, encoded by WP_008693225.1 or HMPREF0401_RS06195.
- ATP + L-glutamate + 5,6,7,8-Tetrahydrofolate => ADP + H+ + phosphate + Tetrahydrofolyl-[Glu](2) in the cytosol. TetrahydrofolateL-glutamate gamma-ligase (ADP-forming) (EC 6.3.2.17), encoded by 457403.8.678_11_19.peg.
- ATP + Formate + 5,6,7,8-Tetrahydrofolate => 10-Formyltetrahydrofolate + ADP + phosphate in the cytosol. Formate-Tetrahydrofolate Ligase (EC 6.3.2.17), encoded by HMPREF0401_RS00985 or WP_008694885.1.
- 10-Formyltetrahydrofolate + ATP + 4 L-glutamate => 10-formyltetrahydrofolate-[Glu](5) + ADP + 3 H2O + H+ + phosphate in the cytosol. Folylpolyglutamate Synthetase (10Fthf) (EC 6.3.2.17), encoded by HMPREF0401_RS09310 and HMPREF0401_RS09310.
- H2O + 5,10-Methenyltetrahydrofolate <=> 10-Formyltetrahydrofolate + H+ in the cytosol. Methenyltetrahydrofolate Cyclohydrolase (EC 3.5.4.9), encoded by (WP_008694885.1 or HMPREF0401_RS00985) or (HMPREF0401_RS06200 and HMPREF0401_RS06200).
- 5-Formiminotetrahydrofolate + L-glutamate <=> N-Formimidoyl-L-glutamate + H+ + 5,6,7,8-Tetrahydrofolate in the cytosol. Glutamate formiminotransferase (EC 2.1.2.5) @ Glutamate formyltransferase, encoded by (WP_008693887.1 or HMPREF0401_RS04025 or ftcD [WP_005906510.1] or HMPREF0401_RS08770) or (HMPREF0401_RS06195 or WP_008693225.1).
- Glycine + NAD+ + 5,6,7,8-Tetrahydrofolate => CO2 + 5,10-Methylenetetrahydrofolate + NADH + Ammonium in the cytosol. Glycine Cleavage System (EC 2.1.2.10), encoded by WP_008692249.1 or HMPREF0401_RS09450.
- 5-Methyltetrahydrofolate + NADP+ <=> 2 H+ + 5,10-Methylenetetrahydrofolate + NADPH in the cytosol. methylenetetrahydrofolate reductase NADPH2 (EC 1.5.1.20), encoded by HMPREF0401_RS03160.
- 5,10-Methylenetetrahydrofolate + NADP+ <=> 5,10-Methenyltetrahydrofolate + NADPH in the cytosol. Methylenetetrahydrofolate Dehydrogenase (NADP) (EC 1.5.1.5), encoded by HMPREF0401_RS06200 and HMPREF0401_RS06200.
- 5-formyltetrahydrofolate(2-) + H+ <=> H2O + 5,10-Methenyltetrahydrofolate in the cytosol. aminomethyltransferase, encoded by HMPREF0401_RS09450 or WP_008692249.1.
- 5-Formiminotetrahydrofolate + 2 H+ <=> 5,10-Methenyltetrahydrofolate + Ammonium in the cytosol. Formiminotetrahydrofolate Cyclodeaminase (Ec 4.3.1.4) (EC 3.2.1.18), encoded by (HMPREF0401_RS04035 or HMPREF0401_RS08755) or (WP_005909345.1 or WP_032840223.1).
- N2-Formyl-N1-(5-phospho-D-ribosyl)glycinamide + 2 H+ + 5,6,7,8-Tetrahydrofolate <=> N1-(5-Phospho-D-ribosyl)glycinamide + H2O + 5,10-Methenyltetrahydrofolate in the cytosol. rxn03005, encoded by WP_008692249.1 or HMPREF0401_RS09450.
- 2-Amino-4-hydroxy-6-hydroxymethyl-7,8-dihydropteridine diphosphate + 4-Aminobenzoate => Dihydropteroate + Diphosphate in the cytosol. dihydropteroate synthase (EC 2.5.1.15), encoded by 457403.8.2384.peg.
- 7,8-dihydroneopterin 3-triphosphate(4-) + 3 H2O => Dihydroneopterin + 2 H+ + 3 phosphate in the cytosol. alkaline phosphatase (Dihydroneopterin) (EC 3.1.3.1), encoded by WP_008691566.1.
- Dihydroneopterin => 2-Amino-4-hydroxy-6-hydroxymethyl-7,8-dihydropteridine + glycolaldehyde in the cytosol. dihydroneopterin aldolase (EC 4.1.2.25), encoded by 457403.8.2385_7.peg.
- 2-Amino-4-hydroxy-6-hydroxymethyl-7,8-dihydropteridine + ATP => 2-Amino-4-hydroxy-6-hydroxymethyl-7,8-dihydropteridine diphosphate + AMP + H+ in the cytosol. 2-amino-4-hydroxy-6-hydroxymethyldihydropteridine diphosphokinase (EC 2.7.6.3), encoded by 457403.8.2385_7.peg.
- meso-2,6-Diaminoheptanedioate + H2O + NADP+ <=> H+ + L-2-Amino-6-oxopimelate + NADPH + Ammonium in the cytosol. Meso-diaminopimelate D-dehydrogenase (EC 1.4.1.16), encoded by WP_008691370.1.
- 7,8-dihydroneopterin 3-triphosphate(4-) + H2O => Dihydroneopterin monophosphate + H+ + Diphosphate in the cytosol. Dihydroneopterin triphosphate pyrophosphatase (EC 3.6.1.-), no gene assigned.
- Dihydroneopterin monophosphate + H2O => Dihydroneopterin + phosphate in the cytosol. Dihydroneopterin monophosphate dephosphorylase (EC 3.6.1.-), no gene assigned.
- 5-formyltetrahydrofolate(2-) + ATP => ADP + 5,10-Methenyltetrahydrofolate + phosphate in the cytosol. 5-Formethyltetrahydrofolate Cyclo-Ligase (EC 6.3.3.2), encoded by WP_008692089.1 or HMPREF0401_RS09950.
- GTP + H2O => Formamidopyrimidine nucleoside triphosphate in the cytosol. GTP 7, 8-8, 9-Dihydrolase (EC 3.5.4.16), encoded by HMPREF0401_RS01515.
- Formamidopyrimidine nucleoside triphosphate + H2O => 2,5-Diaminopyrimidine nucleoside triphosphate + Formate + H+ in the cytosol. Formamidopyrimidine Nucleoside Triphosphate 7, 8-8, 9-Dihydrolase (EC 3.5.4.16), encoded by HMPREF0401_RS01515.
- 2,5-Diaminopyrimidine nucleoside triphosphate => 2,5-Diamino-6-(5-triphosphoryl-3,4-trihydroxy-2-oxopentyl)- amino-4-oxopyrimidine in the cytosol. GTP 7, 8-8, 9-Dihydrolase (EC 3.5.4.16), encoded by HMPREF0401_RS01515.
- 7,8-dihydroneopterin 3-triphosphate(4-) + H2O => 2,5-Diamino-6-(5-triphosphoryl-3,4-trihydroxy-2-oxopentyl)- amino-4-oxopyrimidine in the cytosol. 2-Amino-4-Hydroxy-6- (Erythro-1, 2, 3-Trihydroxypropyl) Dihydropteridine Triphosphate 7, 8-8, 9-Dihydrolase (EC 3.5.4.16), encoded by HMPREF0401_RS01515.

Genes: WP_008693225.1, HMPREF0401_RS06195, 457403.8.1559.peg, 457403.8.1560_22.peg, 457403.8.1561_21.peg, WP_008691566.1, WP_008691370.1, HMPREF0401_RS03825, 457403.8.1865_12.peg, 457403.8.678_11_19.peg, 457403.8.2385_7.peg, HMPREF0401_RS01525, WP_008694736.1, WP_032840060.1, 457403.8.2384.peg, HMPREF0401_RS09450, WP_008692249.1, HMPREF0401_RS04035, HMPREF0401_RS08755, WP_005909345.1, WP_032840223.1, HMPREF0401_RS09310, WP_008692089.1, HMPREF0401_RS09950, HMPREF0401_RS00985, WP_008694885.1, WP_008693887.1, HMPREF0401_RS04025, ftcD, HMPREF0401_RS08770, HMPREF0401_RS03160, HMPREF0401_RS06200, HMPREF0401_RS01515